Organism: Nitrobacter vulgaris. Proteins placed by automatic annotation (unreviewed entries).

Member: enoyl-[acyl-carrier-protein] reductase (NADH) (EC 1.3.1.9). Genes: B2M20_00165 (A0A1V4I4M3)
  a 2,3-saturated acyl-[ACP] + NAD(+) = a (2E)-enoyl-[ACP] + NADH + H(+) [RHEA:10240]
Member: beta-ketoacyl-[acyl-carrier-protein] synthase III (EC 2.3.1.180). Genes: fabH (B2M20_07050, A0A1V4HZW1)
  malonyl-[ACP] + acetyl-CoA + H(+) = 3-oxobutanoyl-[ACP] + CO2 + CoA [RHEA:12080]
Member: 3-hydroxyacyl-[acyl-carrier-protein] dehydratase (EC 4.2.1.59). Genes: B2M20_08330 (A0A1V4HZ80)
  a (3R)-hydroxyacyl-[ACP] = a (2E)-enoyl-[ACP] + H2O [RHEA:13097]
Member: 3-hydroxyacyl-[acyl-carrier-protein] dehydratase (EC 4.2.1.59); trans-2-decenoyl-[acyl-carrier-protein] isomerase (EC 5.3.3.14). Genes: fabA (B2M20_00175, A0A1V4I4F3)
  a (3R)-hydroxyacyl-[ACP] = a (2E)-enoyl-[ACP] + H2O [RHEA:13097]
  (3R)-hydroxydecanoyl-[ACP] = (2E)-decenoyl-[ACP] + H2O [RHEA:41860]
  (2E)-decenoyl-[ACP] = (3Z)-decenoyl-[ACP] [RHEA:23568]
Member: 3-oxoacyl-[acyl-carrier-protein] reductase (EC 1.1.1.100). Genes: B2M20_09635 (A0A1V4HXW5)
  a (3R)-hydroxyacyl-[ACP] + NADP(+) = a 3-oxoacyl-[ACP] + NADPH + H(+) [RHEA:17397]
Member: beta-ketoacyl-[acyl-carrier-protein] synthase I (EC 2.3.1.41); beta-ketoacyl-[acyl-carrier-protein] synthase II (EC 2.3.1.179). Genes: B2M20_09625 (A0A1V4HYZ2)
  a fatty acyl-[ACP] + malonyl-[ACP] + H(+) = a 3-oxoacyl-[ACP] + holo-[ACP] + CO2 [RHEA:22836]
  (9Z)-hexadecenoyl-[ACP] + malonyl-[ACP] + H(+) = 3-oxo-(11Z)-octadecenoyl-[ACP] + holo-[ACP] + CO2 [RHEA:55040]
Other members. Genes: B2M20_09960 (A0A1V4HYA7), acpP (B2M20_09630, A0A1V4HYH9)

Pathway: fatty acid biosynthesis (lipid metabolism) in Nitrobacter vulgaris.
